# Homologous recombination - Paraclostridium bifermentans
KEGG pathway pbif03440
Organism: Paraclostridium bifermentans (Prokaryotes > Bacteria > Clostridia > Paraclostridium)
Derived from the reference map by orthology, which does not show that the pathway is active here.
Only part of this genome's gene assignments is listed here.
Class: Genetic Information Processing > Replication and repair

Genes
* KXZ80_04375: polyribonucleotide nucleotidyltransferase [K00962; EC 2.7.7.8]
* ruvC (KXZ80_13665): crossover junction endodeoxyribonuclease RuvC [K01159; EC 3.1.21.10]
* dnaB (KXZ80_15940): replicative DNA helicase [K02314; EC 5.6.2.3]
* dnaG (KXZ80_06215): DNA primase [K02316; EC 2.7.7.101]
* polA (KXZ80_03040): DNA polymerase I [K02335; EC 2.7.7.7]
* KXZ80_01435: DNA polymerase III subunit alpha [K02337; EC 2.7.7.7]
* dnaN (KXZ80_00010): DNA polymerase III subunit beta [K02338; EC 2.7.7.7]
* holA (KXZ80_03380): DNA polymerase III subunit delta [K02340; EC 2.7.7.7]
* KXZ80_00900: AAA family ATPase [K02341; EC 2.7.7.7]
* KXZ80_03860: 3'-5' exonuclease [K02342; EC 2.7.7.7]
* dnaX (KXZ80_00105): DNA polymerase III subunit gamma/tau [K02343; EC 2.7.7.7]
* ssb (KXZ80_06300): single-strand DNA-binding protein [K03111]
* ssb (KXZ80_15970): single-strand DNA-binding protein [K03111]
* KXZ80_03795: type IA DNA topoisomerase [K03169; EC 5.6.2.1]
* KXZ80_06670: DNA topoisomerase III [K03169; EC 5.6.2.1]
* KXZ80_06975: AAA family ATPase [K03546]
* KXZ80_06970: exonuclease SbcCD subunit D [K03547]
* ruvB (KXZ80_13655): Holliday junction branch migration DNA helicase RuvB [K03551; EC 5.6.2.4]
* recA (KXZ80_04430): recombination protein RecA [K03553]
* recX (KXZ80_03260): regulatory protein [K03565]
* KXZ80_15080: ATP-dependent RecD-like DNA helicase [K03581; EC 3.1.11.5]
* recO (KXZ80_03675): DNA repair protein RecO (recombination protein O) [K03584]
* recF (KXZ80_00020): DNA replication and repair protein RecF [K03629]
* recN (KXZ80_12640): DNA repair protein RecN (Recombination protein N) [K03631]
* recQ (KXZ80_07355): DNA helicase RecQ [K03654; EC 5.6.2.4]
* recG (KXZ80_12810): ATP-dependent DNA helicase RecG [K03655; EC 5.6.2.4]
* KXZ80_02845: ATP-dependent helicase [K03657; EC 5.6.2.4]
* KXZ80_07130: UvrD-helicase domain-containing protein [K03657; EC 5.6.2.4]
* KXZ80_13845: ATP-dependent helicase [K03657; EC 5.6.2.4]
* KXZ80_14340: DUF3553 domain-containing protein [K03657; EC 5.6.2.4]
* KXZ80_16445: AAA family ATPase [K03657; EC 5.6.2.4]
* KXZ80_04290: PolC-type DNA polymerase III [K03763; EC 2.7.7.7]
* priA (KXZ80_12890): primosomal protein N' [K04066; EC 5.6.2.4]
* recR (KXZ80_00115): recombination protein RecR [K06187]
* recJ (KXZ80_13605): single-stranded-DNA-specific exonuclease [K07462; EC 3.1.-.-]
* addA (KXZ80_02860): helicase-exonuclease AddAB subunit AddA [K16898; EC 5.6.2.4, 3.1.-.-]
* addB (KXZ80_02855): helicase-exonuclease AddAB subunit AddB [K16899; EC 5.6.2.4, 3.1.-.-]
